ADP-L-glycero-beta-D-manno-heptose biosynthesis in Horticoccus luteus

Class: Nucleotide-sugar biosynthesis. Proteins placed by automatic annotation (unreviewed entries).

Sub-pathway: ADP-L-glycero-beta-D-manno-heptose from D-glycero-beta-D-manno-heptose 7-phosphate
Step 4 of 4: ADP-glyceromanno-heptose 6-epimerase (EC 5.1.3.20). Genes: rfaD (K0B96_04080, A0A8F9TXH4)
  ADP-D-glycero-beta-D-manno-heptose = ADP-L-glycero-beta-D-manno-heptose [RHEA:17577]
